Organism: Brassica oleracea
Source: PlantRegMap

Genes with the motif in their promoter (954):
LOC106337422, LOC106341351, LOC106305412, LOC106293867, LOC106300829, LOC106298072, LOC106343431, LOC106310242, LOC106332744, LOC106321460, LOC106322448, LOC106327555, LOC106341354, LOC106307983, LOC106308902, TRNAV-AAC, LOC106323264, LOC106340418, LOC106292944, LOC106340764, LOC106337458, LOC106318171, LOC106340237, LOC106325088, LOC106337625,
LOC106294334, LOC106326540, LOC106326414, LOC106304686, LOC106293726, LOC106318429, LOC106338849, LOC106315646, LOC106293699, LOC106295198, LOC106327025, LOC106292469, LOC106319818, LOC106307358, LOC106302347, LOC106321035, LOC106301584, LOC106306627, LOC106309630, LOC106307467, LOC106302168, LOC106328387, LOC106334882, LOC106334636, LOC106324233,
LOC106342501, LOC106321071, LOC106311087, LOC106334593, LOC106328610, LOC106321090, LOC106302090, LOC106341429, LOC106336463, LOC106327638, LOC106307398, LOC106323610, LOC106305574, LOC106315248, LOC106342830, LOC106332693, LOC106326378, LOC106299953, LOC106330814, LOC106340173, LOC106327272, LOC106306218, LOC106303073, LOC106298209, LOC106344507,
LOC106309515, LOC106301089, LOC106309841, LOC106326764, LOC106310275, LOC106320470, LOC106300300, LOC106320187, LOC106315938, LOC106327880, LOC106308528, LOC106335773, LOC106331798, LOC106311564, LOC106310504, LOC106341015, LOC106341381, LOC106324590, LOC106344229, LOC106298937, LOC106328960, LOC106339507, LOC106307864, LOC106329737, LOC106293361,
LOC106315353, LOC106322808, LOC106323542, LOC106317295, LOC106324898, LOC106308344, LOC106307197, LOC106329620, LOC106336988, LOC106292360, LOC106301907, LOC106297024, LOC106315918, LOC106326518, LOC106331158, LOC106319941, LOC106318502, LOC106295336, LOC106300384, LOC106299947, LOC106323414, LOC106297984, LOC106317562, LOC106322008, TRNAM-CAU,
LOC106313559, LOC106293078, LOC106328738, LOC106300469, TRNAT-CGU, LOC106293330, LOC106343737, LOC106321395, LOC106324822, LOC106301588, LOC106322859, LOC106312751, LOC106306460, LOC106317223, LOC106343610, LOC106305786, LOC106334115, LOC106334541, LOC106324841, LOC106330834, TRNAK-UUU, LOC106324638, LOC106321536, LOC106335539, LOC106315101,
LOC106341447, LOC106297481, LOC106336632, LOC106339471, LOC106330477, LOC106324674, LOC106300559, LOC106295746, LOC106293980, LOC106316573, LOC106322945, LOC106311809, LOC106320448, LOC106340477, LOC106295618, LOC106311141, LOC106313944, LOC106339835, LOC106326442, LOC106306910, LOC106316971, LOC106306856, LOC106332294, LOC106308892, LOC106319024,
LOC106321076, LOC106301100, LOC106299778, LOC106294935, LOC106339851, LOC106325482, LOC106340065, LOC106325049, LOC106337752, LOC106302000, LOC106336394, LOC106335645, LOC106342621, LOC106327550, LOC106344144, LOC106315192, LOC106329077, LOC106301507, LOC106333253, LOC106321040, LOC106302418, LOC106296853, LOC106301827, LOC106300613, LOC106337627,
LOC106313428, LOC106308691, LOC106332833, LOC106300765, LOC106318245, LOC106313420, LOC106318064, LOC106297090, LOC106292898, LOC106313508, LOC106318281, LOC106316137, LOC106319923, LOC106306081, LOC106331881, LOC106332152, LOC106323067, LOC106305902, LOC106341034, LOC106319732, LOC106323517, LOC106304295, LOC106315306, LOC106335521, LOC106337073,
LOC106312439, LOC106335215, LOC106292599, LOC106343127, LOC106325561, LOC106342160, LOC106298631, LOC106316199, LOC106334756, LOC106318760, LOC106326381, LOC106296146, LOC106332460, LOC106310404, LOC106303774, LOC106295747, LOC106337208, LOC106334520, LOC106296693, LOC106315225, LOC106325406, LOC106317462, LOC106310530, LOC106308322, LOC106297849,
LOC106326190, LOC106309054, LOC106335064, LOC106338607, LOC106314866, LOC106292747, LOC106310673, LOC106317942, LOC106333301, LOC106298993, LOC106344547, LOC106315864, LOC106333770, LOC106337652, LOC106304151, LOC106319274, LOC106319450, LOC106319681, LOC106340182, LOC106339749, LOC106309079, LOC106314823, LOC106342433, LOC106309728, LOC106307444,
LOC106296880, LOC106308369, LOC106322556, LOC106298890, LOC106313030, LOC106337345, LOC106319557, LOC106334950, TRNAP-UGG, LOC106330047, LOC106343537, LOC106300089, LOC106301355, LOC106328745, LOC106315315, LOC106295661, LOC106300845, LOC106312258, LOC106336321, LOC106325862, LOC106301545, LOC106340121, LOC106342216, LOC106306961, LOC106343430,
LOC106336188, LOC106294797, LOC106299137, LOC106311616, LOC106293965, LOC106315538, LOC106309651, LOC106296331, LOC106299998, LOC106295708, LOC106299776, LOC106341099, LOC106323406, LOC106300150, LOC106320163, LOC106328150, LOC106298009, LOC106335121, LOC106341598, LOC106297670, LOC106301451, LOC106303480, LOC106317574, LOC106334750, LOC106312706,
LOC106335668, LOC106331437, LOC106307355, LOC106333018, LOC106342172, LOC106321929, LOC106300565, LOC106316775, LOC106326637, LOC106317789, LOC106331065, LOC106342421, LOC106306099, LOC106310126, LOC106295526, LOC106292777, LOC106340390, LOC106294936, LOC106327131, LOC106301888, LOC106323675, TRNAN-GUU, LOC106321936, LOC106340360, LOC106327222,
LOC106295649, LOC106324395, LOC106320646, LOC106298550, LOC106299644, TRNAE-CUC, LOC106329225, LOC106327423, LOC106312217, LOC106315944, LOC106338510, LOC106315861, LOC106309830, LOC106318028, LOC106294533, LOC106313706, LOC106311037, LOC106300647, LOC106302897, LOC106341025, LOC106335681, LOC106292886, LOC106312796, LOC106292804, LOC106296622,
LOC106299530, LOC106298369, LOC106344842, LOC106321885, LOC106297666, LOC106300807, LOC106343099, LOC106313661, LOC106294629, LOC106322443, LOC106298370, LOC106328067, LOC106321631, LOC106301999, LOC106319772, LOC106316452, LOC106341875, LOC106292365, LOC106322655, LOC106303703, LOC106307679, LOC106343757, LOC106301047, LOC106332360, LOC106310733,
LOC106343958, LOC106307992, LOC106307039, LOC106333143, LOC106305901, LOC106301973, LOC106301141, LOC106313170, LOC106330821, LOC106342522, LOC106324284, LOC106333342, LOC106298579, LOC106332262, LOC106319340, LOC106321594, LOC106327700, LOC106329590, LOC106305158, LOC106332970, LOC106297737, LOC106320979, LOC106324310, LOC106339571, LOC106343950,
TRNAD-GUC, LOC106328219, LOC106329735, LOC106333015, LOC106341597, LOC106294197, LOC106314003, LOC106313724, LOC106303740, LOC106336504, LOC106327541, LOC106333028, LOC106317587, LOC106331182, LOC106332012, LOC106327188, LOC106304366, LOC106303861, LOC106298022, LOC106294596, LOC106299502, LOC106311696, LOC106320587, LOC106308283, LOC106299438,
LOC106293858, LOC106340785, LOC106341933, LOC106327419, LOC106298378, LOC106302117, LOC106338179, LOC106308938, LOC106329068, LOC106314232, LOC106310913, LOC106309556, LOC106342794, LOC106330345, LOC106305707, LOC106336422, LOC106334549, LOC106296504, LOC106297555, LOC106324608, LOC106341612, LOC106335792, LOC106331040, LOC106344485, LOC106292271,
LOC106323649, LOC106343828, LOC106315941, LOC106328779, LOC106336796, LOC106329969, LOC106317144, LOC106324578, LOC106321439, LOC106310505, LOC106322720, LOC106321019, LOC106325180, LOC106307155, LOC106339162, LOC106335679, LOC106329801, LOC106310218, LOC106308308, LOC106338920, LOC106342959, LOC106316613, LOC106308985, LOC106341944, LOC106317621,
LOC106304509, LOC106343928, LOC106305430, LOC106307649, LOC106321570, LOC106329137, LOC106318978, LOC106326210, LOC106335173, LOC106337232, LOC106340050, LOC106313552, LOC106338120, LOC106309917, LOC106317600, LOC106301582, LOC106328251, LOC106324554, LOC106330804, LOC106333701, LOC106293564, LOC106305487, LOC106312360, LOC106322508, LOC106325928,
LOC106333573, LOC106292929, LOC106307178, LOC106337695, LOC106304528, LOC106342039, LOC106338443, LOC106323514, LOC106328447, LOC106301294, LOC106324855, LOC106309000, LOC106297771, LOC106332675, LOC106300447, LOC106313164, LOC106335704, LOC106309756, LOC106322684, LOC106334679, LOC106313614, LOC106320680, LOC106317107, LOC106310536, LOC106312019,
LOC106342833, LOC106316459, LOC106332593, LOC106307445, LOC106295201, LOC106337917, LOC106300957, LOC106292721, LOC106331324, LOC106306280, LOC106322590, LOC106338063, LOC106294801, LOC106344910, LOC106341310, LOC106343965, LOC106318104, LOC106343391, LOC106335891, LOC106307382, LOC106312011, LOC106307037, LOC106338799, LOC106304073, LOC106319860,
LOC106303859, LOC106306643, LOC106342827, LOC106293574, LOC106340495, LOC106309914, LOC106324117, LOC106330503, LOC106313883, LOC106295825, LOC106327180, LOC106319161, LOC106332951, LOC106294852, LOC106303024, LOC106292732, LOC106328646, LOC106305709, LOC106306128, LOC106315610, LOC106307861, LOC106339311, LOC106308060, LOC106310919, LOC106335457,
LOC106307631, LOC106327300, LOC106311369, LOC106341789, LOC106335195, LOC106322993, LOC106335061, LOC106318677, LOC106316451, LOC106324466, LOC106296563, LOC106302072, LOC106343870, LOC106309176, LOC106298441, LOC106330236, LOC106293108, LOC106340984, LOC106300873, LOC106316975, LOC106324698, LOC106308236, LOC106316680, LOC106296928, TRNAS-UGA,
LOC106292846, LOC106309966, LOC106326843, LOC106293961, LOC106333771, LOC106343091, LOC106312614, LOC106295295, LOC106301513, LOC106322872, LOC106308152, LOC106295683, LOC106297712, LOC106341713, LOC106342071, LOC106300929, LOC106299267, LOC106317338, LOC106336315, LOC106309689, LOC106321689, LOC106326940, LOC106311006, LOC106320112, LOC106334205,
LOC106305719, LOC106295720, LOC106314480, LOC106293845, LOC106310130, LOC106306989, LOC106312659, LOC106341528, LOC106304618, LOC106296801, LOC106313103, TRNAR-CCG, LOC106322827, LOC106326283, LOC106292775, LOC106324633, LOC106295182, LOC106316596, LOC106325342, LOC106320314, LOC106325200, LOC106302783, LOC106299647, LOC106339834, LOC106330776,
LOC106312662, LOC106340486, LOC106306581, LOC106327864, LOC106304329, LOC106322919, LOC106292739, LOC106313923, LOC106328153, LOC106332064, LOC106342878, LOC106335967, LOC106321229, LOC106330439, LOC106326752, LOC106322802, LOC106335043, LOC106307648, LOC106327986, LOC106308867, LOC106293964, LOC106309646, LOC106311510, LOC106319833, LOC106327787,
LOC106315991, LOC106303410, LOC106334815, LOC106300337, LOC106309337, LOC106301431, LOC106330652, LOC106301392, LOC106306880, LOC106330138, LOC106312646, LOC106339302, LOC106303884, LOC106310375, LOC106330217, LOC106313386, LOC106322679, LOC106331235, LOC106312161, LOC106344596, LOC106338682, LOC106319244, LOC106335308, LOC106341613, LOC106342903,
LOC106295010, LOC106300887, LOC106334299, LOC106311627, LOC106300922, LOC106329417, LOC106331236, LOC106303067, LOC106318241, LOC106328679, LOC106303901, LOC106320668, LOC106305787, LOC106303671, LOC106311398, LOC106300594, LOC106311311, LOC106313586, LOC106315753, LOC106297094, LOC106329851, LOC106338286, TRNAL-AAG, LOC106320158, LOC106305694,
LOC106315156, LOC106300836, LOC106293157, LOC106331713, LOC106341445, LOC106314208, LOC106333496, LOC106331714, LOC106318850, LOC106296200, LOC106336327, LOC106326187, LOC106308608, LOC106296317, LOC106330817, LOC106293866, LOC106342912, LOC106317519, LOC106303754, LOC106300510, LOC106329366, LOC106332583, LOC106298737, LOC106339702, LOC106296653,
LOC106332463, LOC106317258, LOC106336820, LOC106319130, LOC106298408, LOC106336073, LOC106337556, LOC106335147, LOC106298125, LOC106305645, LOC106317556, LOC106317612, LOC106304137, LOC106309179, LOC106340458, LOC106316160, LOC106306752, LOC106332661, LOC106343945, LOC106334089, LOC106343158, LOC106295179, LOC106312293, LOC106295354, LOC106325799,
LOC106341244, LOC106327199, LOC106293225, LOC106323637, LOC106303579, LOC106330231, LOC106294674, LOC106305953, LOC106333367, LOC106319482, LOC106314248, LOC106316740, LOC106340361, LOC106294115, LOC106313905, LOC106316741, LOC106322553, LOC106323128, LOC106344473, LOC106339006, LOC106314867, LOC106323880, TRNAP-AGG, TRNAR-ACG, LOC106316632,
LOC106296088, LOC106292681, LOC106326135, LOC106337265, LOC106334412, LOC106320782, LOC106301989, LOC106325155, LOC106327757, LOC106344526, LOC106312134, LOC106333328, LOC106339344, LOC106297607, LOC106334178, LOC106307469, LOC106330610, LOC106318275, LOC106300477, LOC106343045, LOC106329688, LOC106316858, LOC106321235, LOC106317232, LOC106301632,
LOC106310413, LOC106311918, LOC106308434, LOC106331214, LOC106325319, LOC106316157, LOC106317183, LOC106307570, LOC106296825, LOC106344531, LOC106329338, LOC106294529, LOC106334769, LOC106328899, LOC106314401, LOC106295851, LOC106323338, LOC106292576, LOC106315587, LOC106342358, LOC106344938, LOC106311589, LOC106324236, LOC106295326, LOC106296686,
LOC106320161, LOC106312956, LOC106343574, LOC106296208, LOC106319701, LOC106299648, LOC106309317, LOC106337134, LOC106297903, LOC106337393, LOC106328933, LOC106302414, LOC106336278, LOC106311085, LOC106302547, LOC106324589, LOC106298891, LOC106344208, LOC106298067, LOC106334351, LOC106294988, LOC106333815, LOC106295373, LOC106331566, LOC106329873,
LOC106324630, LOC106330975, LOC106318115, LOC106315245, LOC106312289, LOC106313891, LOC106340775, LOC106300011, LOC106327557, LOC106298469, LOC106334702, LOC106314415, LOC106300805, LOC106326206, LOC106307176, LOC106328366, LOC106325590, LOC106327310, LOC106301388, LOC106314568, LOC106316346, LOC106326755, LOC106336411, LOC106319706, LOC106293891,
LOC106295427, LOC106296824, LOC106307816, LOC106292434, LOC106306166, LOC106344084, LOC106331987, LOC106343520, LOC106331347, LOC106304493, LOC106307530, LOC106300044, LOC106295214, LOC106327792, LOC106317103, LOC106296248, LOC106329938, LOC106331418, LOC106340025, LOC106342281, LOC106312690, LOC106339879, LOC106295791, LOC106336700, LOC106300991,
LOC106293421, LOC106318630, LOC106300615, LOC106325975

Regulon: LOC106328122 targets
